AGORA2 Lactobacillus casei ERR2221291: Propanoate metabolism
Organism: Lactobacillus casei ERR2221291
4 reactions and 5 genes.
Reactions are grouped by the subsystem they have in other AGORA2 strains.

1. Acetoacetyl Coenzyme A:Acetate Coa-Transferase, EC 6.2.1.16
   Acetoacetate + ATP + CoA → Acetoacetyl-CoA + AMP + Diphosphate  (cytoplasm)
   Genes: ERR2221291.contigs.RAST.CDS.1073 and unknown gene

2. 2-Oxobutanoate formate lyase, EC 2.3.1.54
   2-Oxobutanoate + CoA → Formate + Propanoyl-CoA  (cytoplasm)
   Genes: ERR2221291.contigs.RAST.CDS.2686

3. Phosphate acetyltransferase, EC 2.3.1.8
   phosphate + Propanoyl-CoA → CoA + Propanoyl phosphate  (cytoplasm)
   Genes: ERR2221291.contigs.RAST.CDS.389

4. Propionate kinase, EC 2.7.2.1
   ADP + Propanoyl phosphate ⇌ ATP + Propionate  (cytoplasm)
   Genes: ERR2221291.contigs.RAST.CDS.1873 or ERR2221291.contigs.RAST.CDS.260

Genes: ERR2221291.contigs.RAST.CDS.1073, ERR2221291.contigs.RAST.CDS.2686, ERR2221291.contigs.RAST.CDS.1873, ERR2221291.contigs.RAST.CDS.260, ERR2221291.contigs.RAST.CDS.389